# Benzoate degradation - Qipengyuania profunda
KEGG pathway qpr00362
Organism: Qipengyuania profunda (Prokaryotes > Bacteria > Alphaproteobacteria > Qipengyuania)
Derived from the reference map by orthology, which does not show that the pathway is active here.
Only part of this genome's gene assignments is listed here.
Class: Metabolism > Xenobiotics biodegradation and metabolism

## Reactions
Cyclohexane-1-carboxylate => trans-4-Hydroxycyclohexanecarboxylate. Cyclohexane-1-carboxylate + 2 Reduced ferredoxin + Oxygen + 2 H+ <=> trans-4-Hydroxycyclohexanecarboxylate + 2 Oxidized ferredoxin + H2O (R13327, EC 1.14.15.40). Catalysed by 3-phenylpropionate/trans-cinnamate dioxygenase ferredoxin reductase component: SD421_03235.
2-Hydroxy-2,4-pentadienoate => 4-Hydroxy-2-oxopentanoate. 2-Hydroxy-2,4-pentadienoate + H2O <=> 4-Hydroxy-2-oxopentanoate (R02601, EC 4.2.1.80). Catalysed by 2-keto-4-pentenoate hydratase: SD421_06425.
3-Oxoadipyl-CoA => Succinyl-CoA + Acetyl-CoA. Succinyl-CoA + Acetyl-CoA <=> CoA + 3-Oxoadipyl-CoA (R00829, EC 2.3.1.16). Catalysed by acetyl-CoA acyltransferase: SD421_03480, SD421_14225.
3-Hydroxypimeloyl-CoA => 3-Oxopimeloyl-CoA. 3-Hydroxypimeloyl-CoA + NAD+ <=> 3-Oxopimeloyl-CoA + NADH + H+ (R05305, EC 1.1.1.35). Catalysed by 3-hydroxyacyl-CoA dehydrogenase: SD421_07120.
3-Oxopimeloyl-CoA => Glutaryl-CoA. 3-Oxopimeloyl-CoA + CoA <=> Glutaryl-CoA + Acetyl-CoA (R05586, EC 2.3.1.16). Catalysed by acetyl-CoA acyltransferase: SD421_03480, SD421_14225.
Glutaryl-CoA => Crotonoyl-CoA. Glutaryl-CoA + Electron-transferring flavoprotein <=> Crotonoyl-CoA + Reduced electron-transferring flavoprotein + CO2 (R02488, EC 1.3.8.6). Catalysed by glutaryl-CoA dehydrogenase: SD421_07610.
Crotonoyl-CoA => (S)-3-Hydroxybutanoyl-CoA. (S)-3-Hydroxybutanoyl-CoA <=> Crotonoyl-CoA + H2O (R03026, EC 4.2.1.17). Catalysed by enoyl-CoA hydratase: SD421_15280.
(S)-3-Hydroxybutanoyl-CoA => Acetoacetyl-CoA. (S)-3-Hydroxybutanoyl-CoA + NADP+ <=> Acetoacetyl-CoA + NADPH + H+ (R01976, EC 1.1.1.157). Catalysed by 3-hydroxybutyryl-CoA dehydrogenase: SD421_01550, SD421_06700.
Acetoacetyl-CoA => Acetyl-CoA. 2 Acetyl-CoA <=> CoA + Acetoacetyl-CoA (R00238, EC 2.3.1.16, 2.3.1.9). Catalysed by acetyl-CoA C-acetyltransferase: SD421_03530, SD421_07585, SD421_10310, SD421_12190; acetyl-CoA acyltransferase: SD421_03480, SD421_14225.
